Organism: Aliiruegeria haliotis. Proteins placed by automatic annotation (unreviewed entries).

Sub-pathway: L-tryptophan from chorismate
Step 1 of 5: anthranilate synthase (EC 4.1.3.27). Genes: trpE (CLV78_101698, A0A2T0RZI9)
  chorismate + L-glutamine = anthranilate + pyruvate + L-glutamate + H(+) [RHEA:21732]
Step 2 of 5: anthranilate phosphoribosyltransferase (EC 2.4.2.18). Genes: trpD (CLV78_101688, A0A2T0RZH9)
  N-(5-phospho-beta-D-ribosyl)anthranilate + diphosphate = 5-phospho-alpha-D-ribose 1-diphosphate + anthranilate [RHEA:11768]
Step 3 of 5: phosphoribosylanthranilate isomerase (EC 5.3.1.24). Genes: trpF (CLV78_102586, A0A2T0RW74)
  N-(5-phospho-beta-D-ribosyl)anthranilate = 1-(2-carboxyphenylamino)-1-deoxy-D-ribulose 5-phosphate [RHEA:21540]
Step 4 of 5: indole-3-glycerol-phosphate synthase (EC 4.1.1.48). Genes: trpC (CLV78_101686, A0A2T0RZH7)
  1-(2-carboxyphenylamino)-1-deoxy-D-ribulose 5-phosphate + H(+) = (1S,2R)-1-C-(indol-3-yl)glycerol 3-phosphate + CO2 + H2O [RHEA:23476]
Step 5 of 5: tryptophan synthase (EC 4.2.1.20). Genes: trpA (CLV78_106161, A0A2T0RNB9), trpB (CLV78_102584, A0A2T0RW36)
  (1S,2R)-1-C-(indol-3-yl)glycerol 3-phosphate + L-serine = D-glyceraldehyde 3-phosphate + L-tryptophan + H2O [RHEA:10532]

Pathway: L-tryptophan biosynthesis (amino-acid biosynthesis) in Aliiruegeria haliotis.
